Organism: Penicillium digitatum PHI26. Proteins placed by automatic annotation (unreviewed entries).

Sub-pathway: L-glutamate from L-proline
Step 2 of 2: L-glutamate gamma-semialdehyde dehydrogenase (EC 1.2.1.88). Genes: PDIG_60730 (K9FK71), PDIG_08190 (K9G9B7)
  L-glutamate 5-semialdehyde + NAD(+) + H2O = L-glutamate + NADH + 2 H(+) [RHEA:30235]

Pathway: L-proline degradation into L-glutamate (amino-acid degradation) in Penicillium digitatum PHI26.
